# Nucleotide excision repair - Paenibacillus crassostreae
KEGG pathway pcx03420
Organism: Paenibacillus crassostreae (Prokaryotes > Bacteria > Bacilli > Paenibacillus)
Derived from the reference map by orthology, which does not show that the pathway is active here.
Only part of this genome's gene assignments is listed here.
Class: Genetic Information Processing > Replication and repair

Genes:
- LPB68_14615: DNA ligase (NAD(+)) LigA [K01972; EC 6.5.1.2]
- LPB68_17930: DNA polymerase I [K02335; EC 2.7.7.7]
- LPB68_06255: DNA helicase UvrD [K03657; EC 5.6.2.4]
- LPB68_09500: DNA helicase UvrD [K03657; EC 5.6.2.4]
- LPB68_14610: ATP-dependent DNA helicase PcrA [K03657; EC 5.6.2.4]
- LPB68_19205: helicase [K03657; EC 5.6.2.4]
- LPB68_21930: DNA helicase UvrD [K03657; EC 5.6.2.4]
- LPB68_14395: excinuclease ABC subunit A [K03701]
- LPB68_11750: transcription-repair coupling factor [K03723; EC 5.6.2.4]
- LPB68_04510: helicase [K10843; EC 5.6.2.4]
